Peptidoglycan biosynthesis in Acinetobacter lanii

Class: Cell wall biogenesis. Proteins placed by automatic annotation (unreviewed entries).

Member: D-alanine--D-alanine ligase (EC 6.3.2.4). Genes: ddl (G8D99_00770, A0A6G8S0R1)
  2 D-alanine + ATP = D-alanyl-D-alanine + ADP + phosphate + H(+) [RHEA:11224]
Member: UDP-N-acetylmuramate dehydrogenase (EC 1.3.1.98). Genes: murB (G8D99_09255, A0A6G8S8A6)
  UDP-N-acetyl-alpha-D-muramate + NADP(+) = UDP-N-acetyl-3-O-(1-carboxyvinyl)-alpha-D-glucosamine + NADPH + H(+) [RHEA:12248]
Member: glutamate racemase (EC 5.1.1.3). Genes: murI (G8D99_01630, A0A6G8S159)
  L-glutamate = D-glutamate [RHEA:12813]
Member: UDP-N-acetylmuramoyl-L-alanine--D-glutamate ligase (EC 6.3.2.9). Genes: murD (G8D99_14360, A0A6G8S7G2)
  UDP-N-acetyl-alpha-D-muramoyl-L-alanine + D-glutamate + ATP = UDP-N-acetyl-alpha-D-muramoyl-L-alanyl-D-glutamate + ADP + phosphate + H(+) [RHEA:16429]
Member: UDP-N-acetylglucosamine 1-carboxyvinyltransferase (EC 2.5.1.7). Genes: murA (G8D99_12125, A0A6G8S6D9)
  phosphoenolpyruvate + UDP-N-acetyl-alpha-D-glucosamine = UDP-N-acetyl-3-O-(1-carboxyvinyl)-alpha-D-glucosamine + phosphate [RHEA:18681]
Member: UDP-N-acetylmuramate--L-alanine ligase (EC 6.3.2.8). Genes: murC (G8D99_00765, A0A6G8S141)
  UDP-N-acetyl-alpha-D-muramate + L-alanine + ATP = UDP-N-acetyl-alpha-D-muramoyl-L-alanine + ADP + phosphate + H(+) [RHEA:23372]
Member: UDP-N-acetylmuramoyl-L-alanyl-D-glutamate--2,6-diaminopimelate ligase (EC 6.3.2.13). Genes: murE (G8D99_01295, A0A6G8S198)
  UDP-N-acetyl-alpha-D-muramoyl-L-alanyl-D-glutamate + meso-2,6-diaminopimelate + ATP = UDP-N-acetyl-alpha-D-muramoyl-L-alanyl-gamma-D-glutamyl-meso-2,6-diaminopimelate + ADP + phosphate + H(+) [RHEA:23676]
Member: peptidoglycan glycosyltransferase (EC 2.4.99.28). Genes: ponA (G8D99_01315, A0A6G8S0Z4), rodA (G8D99_04820, A0A6G8S2H0), mrcB (G8D99_10485, A0A6G8S5G6), mtgA (G8D99_11530, A0A6G8S5X2), ftsW (G8D99_14355, A0A6G8S7A3)
  [GlcNAc-(1->4)-Mur2Ac(oyl-L-Ala-gamma-D-Glu-L-Lys-D-Ala-D-Ala)](n)-di-trans,octa-cis-undecaprenyl diphosphate + beta-D-GlcNAc-(1->4)-Mur2Ac(oyl-L-Ala-gamma-D-Glu-L-Lys-D-Ala-D-Ala)-di-trans,octa-cis-undecaprenyl diphosphate = [GlcNAc-(1->4)-Mur2Ac(oyl-L-Ala-gamma-D-Glu-L-Lys-D-Ala-D-Ala)](n+1)-di-trans,octa-cis-undecaprenyl diphosphate + di-trans,octa-cis-undecaprenyl diphosphate + H(+) [RHEA:23708]
Member: UDP-N-acetylmuramoyl-tripeptide--D-alanyl-D-alanine ligase (EC 6.3.2.10). Genes: murF (G8D99_01300, A0A6G8S0S7)
  D-alanyl-D-alanine + UDP-N-acetyl-alpha-D-muramoyl-L-alanyl-gamma-D-glutamyl-meso-2,6-diaminopimelate + ATP = UDP-N-acetyl-alpha-D-muramoyl-L-alanyl-gamma-D-glutamyl-meso-2,6-diaminopimeloyl-D-alanyl-D-alanine + ADP + phosphate + H(+) [RHEA:28374]
Member: phospho-N-acetylmuramoyl-pentapeptide-transferase (EC 2.7.8.13). Genes: mraY (G8D99_01305, A0A6G8S135)
  UDP-N-acetyl-alpha-D-muramoyl-L-alanyl-gamma-D-glutamyl-meso-2,6-diaminopimeloyl-D-alanyl-D-alanine + di-trans,octa-cis-undecaprenyl phosphate = di-trans,octa-cis-undecaprenyl diphospho-N-acetyl-alpha-D-muramoyl-L-alanyl-D-glutamyl-meso-2,6-diaminopimeloyl-D-alanyl-D-alanine + UMP [RHEA:28386]
Member: undecaprenyldiphospho-muramoylpentapeptide beta-N-acetylglucosaminyltransferase (EC 2.4.1.227). Genes: murG (G8D99_00760, A0A6G8S0G7)
  di-trans,octa-cis-undecaprenyl diphospho-N-acetyl-alpha-D-muramoyl-L-alanyl-D-glutamyl-meso-2,6-diaminopimeloyl-D-alanyl-D-alanine + UDP-N-acetyl-alpha-D-glucosamine = di-trans,octa-cis-undecaprenyl diphospho-[N-acetyl-alpha-D-glucosaminyl-(1->4)]-N-acetyl-alpha-D-muramoyl-L-alanyl-D-glutamyl-meso-2,6-diaminopimeloyl-D-alanyl-D-alanine + UDP + H(+) [RHEA:31227]
Other members. Genes: ftsI (G8D99_01290, A0A6G8S0X8), G8D99_02725 (A0A6G8S1S4), G8D99_03640 (A0A6G8S228), G8D99_04305 (A0A6G8S284), dacC (G8D99_05020, A0A6G8S2S6), mrdA (G8D99_10980, A0A6G8S5P8), murJ (G8D99_15140, A0A6G8S7P6)
